EMBL GEMs Mariniblastus fucicola FC18: Purine and Pyrimidine Biosynthesis
Organism: Mariniblastus fucicola FC18
25 reactions and 21 genes.
The model file names no subsystems; reactions are grouped by the subsystem or pathway that their identifiers have in BiGG, VMH, KEGG or MetaCyc, so a group may be only a fragment of its pathway.

reaction | equation | compartment | EC | gene rule | PMID
Adenylosuccinate synthase | L-Aspartate + GTP + IMP => N6-(1,2-Dicarboxyethyl)-AMP + GDP + 2 H+ + Phosphate | cytosol | 6.3.4.4 | WP_084417180.1 | -
Adenylsuccinate lyase | N6-(1,2-Dicarboxyethyl)-AMP <=> AMP + Fumarate | cytosol | 4.3.2.2 | WP_075086436.1 | -
Adenylosuccinate lyase | (S)-2-[5-Amino-1-(5-phospho-D-ribosyl)imidazole-4-carboxamido]succinate <=> 5-Amino-1-(5-Phospho-D-ribosyl)imidazole-4-carboxamide + Fumarate | cytosol | 4.3.2.2 | WP_075086436.1 | -
Phosphoribosylaminoimidazolecarboxamide formyltransferase | 10-Formyltetrahydrofolate + 5-Amino-1-(5-Phospho-D-ribosyl)imidazole-4-carboxamide <=> 5-Formamido-1-(5-phospho-D-ribosyl)imidazole-4-carboxamide + 5,6,7,8-Tetrahydrofolate | cytosol | 2.1.2.3 | WP_075086458.1 | -
IMP cyclohydrolase | H2O + IMP <=> 5-Formamido-1-(5-phospho-D-ribosyl)imidazole-4-carboxamide | cytosol | 3.5.4.10 | WP_075086458.1 | -
Phosphoribosylglycinamide formyltransferase | 10-Formyltetrahydrofolate + N1-(5-Phospho-D-ribosyl)glycinamide <=> N2-Formyl-N1-(5-phospho-D-ribosyl)glycinamide + H+ + 5,6,7,8-Tetrahydrofolate | cytosol | 2.1.2.2 | WP_075086199.1 | -
Phosphoribosylformylglycinamidine synthase | ATP + N2-Formyl-N1-(5-phospho-D-ribosyl)glycinamide + L-Glutamine + H2O => ADP + 2-(Formamido)-N1-(5-phospho-D-ribosyl)acetamidine + L-Glutamate + H+ + Phosphate | cytosol | 6.3.5.3 | WP_075081992.1 and WP_075086464.1 | -
Phosphoribosylaminoimidazole synthase | ATP + 2-(Formamido)-N1-(5-phospho-D-ribosyl)acetamidine => ADP + 5-amino-1-(5-phospho-D-ribosyl)imidazole + 2 H+ + Phosphate | cytosol | 6.3.3.1 | WP_075081899.1 | -
Phosphoribosylaminoimidazole carboxylase | 5-amino-1-(5-phospho-D-ribosyl)imidazole + ATP + Bicarbonate => 5-phosphoribosyl-5-carboxyaminoimidazole + ADP + H+ + Phosphate | cytosol | 6.3.4.18 | WP_084417190.1 | -
Phosphoribosylaminoimidazole carboxylase (mutase rxn) | 5-amino-1-(5-phospho-D-ribosyl)imidazole-4-carboxylate <=> 5-phosphoribosyl-5-carboxyaminoimidazole | cytosol | 5.4.99.18 | WP_075084337.1 | -
Aspartate carbamoyltransferase | L-Aspartate + Carbamoyl phosphate => N-Carbamoyl-L-aspartate + H+ + Phosphate | cytosol | 2.1.3.2 | - | -
Dihydroorotase | (S)-Dihydroorotate + H2O <=> N-Carbamoyl-L-aspartate + H+ | cytosol | 3.5.2.3 | WP_075085475.1 | -
CTP synthase (glutamine) | ATP + L-Glutamine + H2O + UTP => ADP + CTP + L-Glutamate + 2 H+ + Phosphate | cytosol | 6.3.4.2 | WP_084417152.1 | -
Dihydoorotic acid dehydrogenase (quinone8) | (S)-Dihydroorotate + Ubiquinone-8 => Orotate + Ubiquinol-8 | cytosol | - | WP_075085115.1 | -
Orotate phosphoribosyltransferase | Orotidine 5'-phosphate + Diphosphate <=> Orotate + 5-Phospho-alpha-D-ribose 1-diphosphate | cytosol | 2.4.2.10 | WP_075084882.1 | -
Glutamine phosphoribosyldiphosphate amidotransferase | L-Glutamine + H2O + 5-Phospho-alpha-D-ribose 1-diphosphate => L-Glutamate + Diphosphate + 5-Phospho-beta-D-ribosylamine | cytosol | 2.4.2.14 | WP_075083576.1 | -
Phosphoribosylglycinamide synthase | ATP + Glycine + 5-Phospho-beta-D-ribosylamine <=> ADP + N1-(5-Phospho-D-ribosyl)glycinamide + H+ + Phosphate | cytosol | 6.3.4.13 | WP_075083445.1 | -
Dihydroorotic acid (menaquinone-8) | (S)-Dihydroorotate + Menaquinone 8 => Menaquinol 8 + Orotate | cytosol | - | WP_075085115.1 | -
Dihydoorotic acid dehydrogenase  irreversible | (S)-Dihydroorotate + O2 => Hydrogen peroxide + Orotate | cytosol | 1.3.99.11 | WP_075085115.1 | -
IMP dehydrogenase | H2O + IMP + NAD+ => H+ + NADH + Xanthosine 5'-phosphate | cytosol | 1.1.1.205 | WP_075086304.1 or WP_084416820.1 | -
GMP synthase | ATP + Ammonium + Xanthosine 5'-phosphate => AMP + GMP + 2 H+ + Diphosphate | cytosol | 6.3.5.2 | WP_084417119.1 | -
Guanylate kinase  GMPdATP | DATP + GMP <=> DADP + GDP | cytosol | 2.7.4.8 | WP_075083958.1 | -
GMP synthase | ATP + L-Glutamine + H2O + Xanthosine 5'-phosphate => AMP + L-Glutamate + GMP + 2 H+ + Diphosphate | cytosol | 6.3.5.2 | WP_084417119.1 | -
Orotidine-5'-phosphate decarboxylase | H+ + Orotidine 5'-phosphate => CO2 + UMP | cytosol | 4.1.1.23 | WP_075083395.1 | -
Phosphoribosylaminoimidazolesuccinocarboxamide synthase | 5-amino-1-(5-phospho-D-ribosyl)imidazole-4-carboxylate + L-Aspartate + ATP => (S)-2-[5-Amino-1-(5-phospho-D-ribosyl)imidazole-4-carboxamido]succinate + ADP + H+ + Phosphate | cytosol | 6.3.2.6 | WP_075083339.1 | -